A KEGG organism pathway
Organism: Glacieibacterium megasporae (Prokaryotes > Bacteria > Alphaproteobacteria > Glacieibacterium)
Genes are placed on KEGG's reference pathway by orthology. The organism may not use every step.

Interactions and regulation (reference wiring, genes placed by orthology)
Key: -> activation, -| inhibition, => induced expression, =| repressed expression, --- binding, -+- dissociation, ..> indirect effect, -/- lost interaction, ... state change.
KTC28_03615 [ptsH] -> nagE; KTC28_03620 [manXa] (phosphorylation)
KTC28_03620 [manXa] is linked to D-Mannose 6-phosphate (relation type not given)
nagE is linked to N-Acetyl-D-glucosamine 6-phosphate (relation type not given)
D-Mannose is linked to KTC28_03620 [manXa] (relation type not given)
N-Acetyl-D-glucosamine is linked to nagE (relation type not given)
Nitrogen is linked to KTC28_04085 [ptsN] (relation type not given)

Genes
KTC28_03615: HPr family phosphocarrier protein [K02784]
nagE (KTC28_11855): N-acetylglucosamine-specific PTS transporter subunit IIBC [K02804; EC 2.7.1.193]
KTC28_03620: PTS sugar transporter subunit IIA [K02793; EC 2.7.1.191]
ptsP (KTC28_11850): phosphoenolpyruvate--protein phosphotransferase [K23993; EC 2.7.3.9, 2.7.1.202]
ptsP (KTC28_07550): phosphoenolpyruvate--protein phosphotransferase [K08484; EC 2.7.3.9]
KTC28_04085: PTS sugar transporter subunit IIA [K02806; EC 2.7.1.-]

The pathway described above: Phosphotransferase system (PTS) - Glacieibacterium megasporae
KEGG pathway pmea02060
Class: Environmental Information Processing > Membrane transport

The phosphoenolpyruvate (PEP)-dependent phosphotransferase system (PTS) is a major mechanism used by bacteria for uptake of carbohydrates, particularly hexoses, hexitols, and disaccharides, where the source of energy is from PEP. The PTS consists of two general components, enzyme I (EI) and histidine phosphocarrier protein (HPr), and of membrane-bound sugar specific permeases (enzymes II). Each enzyme II (EII) complex consists of one or two hydrophobic integral membrane domains (domains C and D) and two hydrophilic domains (domains A and B). EII complexes may exist as distinct proteins or as a single multidomain protein. The PTS catalyzes the uptake of carbohydrates and their conversion into their respective phosphoesters during transport. There are four successive phosphoryl transfers in the PTS. Initial autophosphorylation of EI, using PEP as a substrate, is followed by transfer of the phosphoryl group from EI to HPr. EIIA catalyzes the self-phosphoryl transfer from HPr after which the phosphoryl group is transferred to histidine or cysteine residues of EIIB. The sugar is transported through the membrane-bound EIIC and is phosphorylated by the appropriate sugar-specific EIIB.
